L-histidine degradation into L-glutamate in Legionella israelensis

Class: Amino-acid degradation. Proteins placed by automatic annotation (unreviewed entries).

Sub-pathway: N-formimidoyl-L-glutamate from L-histidine
Step 1 of 3: histidine ammonia-lyase (EC 4.3.1.3). Genes: hutH (Lisr_2026, A0A0W0VH36)
  L-histidine = trans-urocanate + NH4(+) [RHEA:21232]
Step 2 of 3: urocanate hydratase (EC 4.2.1.49). Genes: hutU (Lisr_2025, A0A0W0VH64)
  4-imidazolone-5-propanoate = trans-urocanate + H2O [RHEA:13101]
Step 3 of 3: imidazolonepropionase (EC 3.5.2.7). Genes: hutI (Lisr_0928, A0A0W0W726)
  4-imidazolone-5-propanoate + H2O = N-formimidoyl-L-glutamate [RHEA:23660]

Sub-pathway: L-glutamate from N-formimidoyl-L-glutamate (hydrolase route)
Step 1 of 1: formimidoylglutamase (EC 3.5.3.8). Genes: hutG (Lisr_0926, A0A0W0W6Y8)
  N-formimidoyl-L-glutamate + H2O = formamide + L-glutamate [RHEA:22492]
